Organism: Lactococcus garvieae Lg2. Proteins placed by automatic annotation (unreviewed entries).

Sub-pathway: AMP from ADP
Step 1 of 1: adenylate kinase (EC 2.7.4.3). Genes: adk (LCGL_0178, F9VH05)
  AMP + ATP = 2 ADP [RHEA:12973]

Sub-pathway: AMP from adenine
Step 1 of 1: adenine phosphoribosyltransferase (EC 2.4.2.7). Genes: apt (LCGL_0348, F9VBV7)
  AMP + diphosphate = 5-phospho-alpha-D-ribose 1-diphosphate + adenine [RHEA:16609]

Pathway: AMP biosynthesis via salvage pathway (purine metabolism) in Lactococcus garvieae Lg2.
